Organism: Crossiella cryophila. Proteins placed by automatic annotation (unreviewed entries).

Sub-pathway: phosphatidylethanolamine from CDP-diacylglycerol
Step 2 of 2: phosphatidylserine decarboxylase (EC 4.1.1.65). Genes: psd (HNR67_001553, A0A7W7C6H8)
  a 1,2-diacyl-sn-glycero-3-phospho-L-serine + H(+) = a 1,2-diacyl-sn-glycero-3-phosphoethanolamine + CO2 [RHEA:20828]

Pathway: phosphatidylethanolamine biosynthesis (phospholipid metabolism) in Crossiella cryophila.
